AMP biosynthesis via salvage pathway in Desulforamulus ruminis DSM 2154

Class: Purine metabolism. Proteins placed by automatic annotation (unreviewed entries).

Sub-pathway: AMP from ADP
Step 1 of 1: adenylate kinase (EC 2.7.4.3). Genes: adk (Desru_2299, F6DM77)
  AMP + ATP = 2 ADP [RHEA:12973]

Sub-pathway: AMP from adenine
Step 1 of 1: adenine phosphoribosyltransferase (EC 2.4.2.7). Genes: apt (Desru_3271, F6DVL7)
  AMP + diphosphate = 5-phospho-alpha-D-ribose 1-diphosphate + adenine [RHEA:16609]
